Peptidoglycan biosynthesis in Rickettsia rickettsii str. Iowa

Class: Cell wall biogenesis. Proteins placed by automatic annotation (unreviewed entries).

Member: UDP-N-acetylmuramoyl-L-alanine--D-glutamate ligase (EC 6.3.2.9). Genes: murD (RrIowa_0666, B0BXF4)
  UDP-N-acetyl-alpha-D-muramoyl-L-alanine + D-glutamate + ATP = UDP-N-acetyl-alpha-D-muramoyl-L-alanyl-D-glutamate + ADP + phosphate + H(+) [RHEA:16429]
Member: UDP-N-acetylmuramoyl-L-alanyl-D-glutamate--2,6-diaminopimelate ligase (EC 6.3.2.13). Genes: murE (RrIowa_1084, B0BYF2)
  UDP-N-acetyl-alpha-D-muramoyl-L-alanyl-D-glutamate + meso-2,6-diaminopimelate + ATP = UDP-N-acetyl-alpha-D-muramoyl-L-alanyl-gamma-D-glutamyl-meso-2,6-diaminopimelate + ADP + phosphate + H(+) [RHEA:23676]
Member: peptidoglycan glycosyltransferase (EC 2.4.99.28). Genes: RrIowa_1455 (B0BVC6), rodA (RrIowa_0455, B0BWW1)
  [GlcNAc-(1->4)-Mur2Ac(oyl-L-Ala-gamma-D-Glu-L-Lys-D-Ala-D-Ala)](n)-di-trans,octa-cis-undecaprenyl diphosphate + beta-D-GlcNAc-(1->4)-Mur2Ac(oyl-L-Ala-gamma-D-Glu-L-Lys-D-Ala-D-Ala)-di-trans,octa-cis-undecaprenyl diphosphate = [GlcNAc-(1->4)-Mur2Ac(oyl-L-Ala-gamma-D-Glu-L-Lys-D-Ala-D-Ala)](n+1)-di-trans,octa-cis-undecaprenyl diphosphate + di-trans,octa-cis-undecaprenyl diphosphate + H(+) [RHEA:23708]
Member: UDP-N-acetylmuramoyl-tripeptide--D-alanyl-D-alanine ligase (EC 6.3.2.10). Genes: murF (RrIowa_1082, B0BYF1)
  D-alanyl-D-alanine + UDP-N-acetyl-alpha-D-muramoyl-L-alanyl-gamma-D-glutamyl-meso-2,6-diaminopimelate + ATP = UDP-N-acetyl-alpha-D-muramoyl-L-alanyl-gamma-D-glutamyl-meso-2,6-diaminopimeloyl-D-alanyl-D-alanine + ADP + phosphate + H(+) [RHEA:28374]
Other members. Genes: mviN (RrIowa_1068, B0BYE0)
